AMP biosynthesis via de novo pathway in Bacteroides fragilis NCTC 9343

Class: Purine metabolism. Proteins placed by automatic annotation (unreviewed entries).

Sub-pathway: AMP from IMP
Step 2 of 2: adenylosuccinate lyase (EC 4.3.2.2). Genes: purB (BF9343_3691, Q5L8W0)
  N(6)-(1,2-dicarboxyethyl)-AMP = fumarate + AMP [RHEA:16853]
  (2S)-2-[5-amino-1-(5-phospho-beta-D-ribosyl)imidazole-4-carboxamido]succinate = 5-amino-1-(5-phospho-beta-D-ribosyl)imidazole-4-carboxamide + fumarate [RHEA:23920]
